Biotin biosynthesis in Pseudidiomarina insulisalsae

Class: Cofactor biosynthesis. Proteins placed by automatic annotation (unreviewed entries).

Sub-pathway: 7,8-diaminononanoate from 8-amino-7-oxononanoate (SAM route)
Step 1 of 1: adenosylmethionine--8-amino-7-oxononanoate transaminase (EC 2.6.1.62). Genes: bioA (CWI71_08040, A0A432YHC0)
  (8S)-8-amino-7-oxononanoate + S-adenosyl-L-methionine = S-adenosyl-4-methylsulfanyl-2-oxobutanoate + (7R,8S)-7,8-diammoniononanoate [RHEA:16861]

Sub-pathway: biotin from 7,8-diaminononanoate
Step 1 of 2: dethiobiotin synthase (EC 6.3.3.3). Genes: bioD (CWI71_08020, A0A432YH99)
  (7R,8S)-7,8-diammoniononanoate + CO2 + ATP = (4R,5S)-dethiobiotin + ADP + phosphate + 3 H(+) [RHEA:15805]
Step 2 of 2: biotin synthase (EC 2.8.1.6). Genes: bioB (CWI71_08035, A0A432YHA5)
  (4R,5S)-dethiobiotin + (sulfur carrier)-SH + 2 reduced [2Fe-2S]-[ferredoxin] + 2 S-adenosyl-L-methionine = (sulfur carrier)-H + biotin + 2 5'-deoxyadenosine + 2 L-methionine + 2 oxidized [2Fe-2S]-[ferredoxin] [RHEA:22060]

Not placed at a step:
Member: pimeloyl-[acyl-carrier protein] methyl ester esterase (EC 3.1.1.85). Genes: bioH (CWI71_02010, A0A432YPM3)
  6-carboxyhexanoyl-[ACP] methyl ester + H2O = 6-carboxyhexanoyl-[ACP] + methanol + H(+) [RHEA:42700]
